Organism: Elaeis guineensis
Source: MapMan bin assignment (PLAZA 5.0)

E1 2-oxoisovalerate subcomplex (2):
p5.00_sc00045_p0094, p5.00_sc00969_p0001

Lipoamide acyltransferase component E2 (1):
p5.00_sc00070_p0071

Dihydrolipoamide component E3 (2):
p5.00_sc00010_p0025, p5.00_sc00025_p0177

MapMan bin: Amino acid metabolism > degradation > branched-chain amino acid > branched-chain alpha-keto acid dehydrogenase complex
Identifier: 4.2.7.2
Parent bin: Amino acid metabolism > degradation > branched-chain amino acid
Child terms with annotated genes: Amino acid metabolism > degradation > branched-chain amino acid > branched-chain alpha-keto acid dehydrogenase complex > E1 2-oxoisovalerate dehydrogenase subcomplex (2); Amino acid metabolism > degradation > branched-chain amino acid > branched-chain alpha-keto acid dehydrogenase complex > lipoamide acyltransferase component E2 (1); Amino acid metabolism > degradation > branched-chain amino acid > branched-chain alpha-keto acid dehydrogenase complex > dihydrolipoamide dehydrogenase component E3 (2)
